Urea degradation in Magnetovibrio blakemorei

Class: Nitrogen metabolism. Proteins placed by automatic annotation (unreviewed entries).

Sub-pathway: CO(2) and NH(3) from urea (urease route)
Step 1 of 1: urease (EC 3.5.1.5). Genes: ureB (BEN30_02795, A0A1E5QBP1), ureA (BEN30_02790, A0A1E5QBQ0), ureC (BEN30_02800, A0A1E5QBV8)
  urea + 2 H2O + H(+) = hydrogencarbonate + 2 NH4(+) [RHEA:20557]
